A KEGG organism pathway
Organism: Cronobacter universalis (Prokaryotes > Bacteria > Enterobacteria > Cronobacter)
Derived from the reference map by orthology, which does not show that the pathway is active here.

Reactions
- O-1-Alk-1-enyl-2-acyl-sn-glycero-3-phosphoethanolamine => 1-(1-Alkenyl)-sn-glycero-3-phosphoethanolamine. O-1-Alk-1-enyl-2-acyl-sn-glycero-3-phosphoethanolamine + H2O <=> 1-(1-Alkenyl)-sn-glycero-3-phosphoethanolamine + Carboxylate (R07379, EC 3.1.1.4). Catalysed by phospholipase A1/A2: AFK65_01350.
- 1-Radyl-2-acyl-sn-glycero-3-phosphocholine => 1-Organyl-2-lyso-sn-glycero-3-phosphocholine. 1-Radyl-2-acyl-sn-glycero-3-phosphocholine + H2O <=> 1-Organyl-2-lyso-sn-glycero-3-phosphocholine + Carboxylate (R07387, EC 3.1.1.4). Catalysed by phospholipase A1/A2: AFK65_01350.

Compounds on the reference map, across all species
sn-Glycero-3-phosphocholine; Plasmenylcholine; sn-Glycero-3-phosphoethanolamine; 2-Acetyl-1-alkyl-sn-glycero-3-phosphate; 1-Alkyl-sn-glycerol; 1-Alkyl-2-acylglycerol; Acylglycerone phosphate; 1-Alkenyl-2-acylglycerol; O-Alkylglycerone phosphate; 1-Alkyl-2-acetyl-sn-glycerol; 1-Alkyl-sn-glycero-3-phosphate; 1-Organyl-2-lyso-sn-glycero-3-phosphocholine; 1-O-Alkyl-2-acetyl-3-acyl-sn-glycerol; 1-Alkyl-2-acylglycerophosphoethanolamine; 1-(1-Alkenyl)-sn-glycero-3-phosphocholine; 2-Acetyl-1-alkyl-sn-glycero-3-phosphocholine; 1-(1-Alkenyl)-sn-glycero-3-phosphoethanolamine; O-1-Alk-1-enyl-2-acyl-sn-glycero-3-phosphoethanolamine; 1-Radyl-2-acyl-sn-glycero-3-phosphocholine; 2-Acyl-1-alkyl-sn-glycero-3-phosphate; 1-(1-Alkenyl)-sn-glycerol; 1-(1-Alkenyl)-sn-glycero-3-phosphate; 2-Acyl-1-(1-alkenyl)-sn-glycero-3-phosphate; Seminolipid; Galactosyl-1-alkyl-2-acylglycerol

This pathway is Ether lipid metabolism - Cronobacter universalis.
KEGG pathway cui00565
Class: Metabolism > Lipid metabolism

Related pathways
- Glycerophospholipid metabolism
